D-alanine biosynthesis in Methylocystis bryophila

Class: Amino-acid biosynthesis. Proteins placed by automatic annotation (unreviewed entries).

Sub-pathway: D-alanine from L-alanine
Step 1 of 1: alanine racemase (EC 5.1.1.1). Genes: B1812_06180 (A0A1W6N0Q9)
  L-alanine = D-alanine [RHEA:20249]
